Phospholipid metabolism in Mesoplasma melaleucae

Class: Lipid metabolism. Proteins placed by automatic annotation (unreviewed entries).

Member: acyl phosphate:glycerol-3-phosphate acyltransferase (EC 2.3.1.275). Genes: plsY (EMELA_v1c04810, A0A2K8NWB0)
  an acyl phosphate + sn-glycerol 3-phosphate = a 1-acyl-sn-glycero-3-phosphate + phosphate [RHEA:34075]
Member: phosphate acyltransferase (EC 2.3.1.274). Genes: plsX (EMELA_v1c02940, A0A2K8NVS6)
  a fatty acyl-[ACP] + phosphate = an acyl phosphate + holo-[ACP] [RHEA:42292]
